One subsystem of 2850322.3 (emmamglass/ProbioticsAndWomensHealth), a genome-scale metabolic model of Diplocloster modestus: 5 reactions and 9 genes.
The model file names no subsystems; reactions are grouped by the subsystem or pathway that their identifiers have in BiGG, VMH, KEGG or MetaCyc, so a group may be only a fragment of its pathway.
Identifiers like cbei:LF65_03065 are KEGG genes, often of other species, which seem to stand in for this genome's matching genes.

1. 5-amino-6-(5-phosphoribitylamino)uracil phosphatase, EC 3.1.3.-, 3.1.3.104
   5-Amino-6--5-phosphoribitylaminouracil + H2O → 4--1-D-Ribitylamino-5-aminouracil + Phosphate  (cytosol)
   Genes: cbei:LF65_03065 or pll:I858_008085 or lfm:LF20184_08805 or cdj:BFC22_05320 or erm:EYR00_04730

2. GTP 7,8-8,9-dihydrolase (diphosphate-forming), EC 3.5.4.25
   3 H2O + GTP → 2,5-Diamino-6-(5'-phosphoribosylamino)-4-pyrimidineone + PPi + Formate + 3 H+  (cytosol)
   Genes: sgv:B1H19_31135

3. Fmn Hydrolase, EC 3.1.3.-, 3.1.3.102, 3.1.3.2
   H2O + FMN → Riboflavin + Phosphate + H+  (cytosol)
   Genes: lfm:LF20184_08805 or cdj:BFC22_05320 or erm:EYR00_04730

4. ATP:riboflavin 5'-phosphotransferase, EC 2.7.1.26
   ATP + Riboflavin ⇌ ADP + FMN  (cytosol)
   Genes: fpla:A4U99_08190 or sbr:SY1_23010 or lacy:A4V08_06830

5. ATP:FMN adenylyltransferase, EC 2.7.7.2
   ATP + FMN → PPi + FAD  (cytosol)
   Genes: fpla:A4U99_08190 or sbr:SY1_23010 or lacy:A4V08_06830

Genes: cbei:LF65_03065, pll:I858_008085, lfm:LF20184_08805, cdj:BFC22_05320, erm:EYR00_04730, fpla:A4U99_08190, sbr:SY1_23010, lacy:A4V08_06830, sgv:B1H19_31135

Subsystem: Riboflavin metabolism